Organism: Erigeron canadensis
Source: MapMan bin assignment (PLAZA 5.0)

Stomatal closure signalling (2):
ECA240G2540, ECA232G0726

MapMan bin: External stimuli response > drought
Identifier: 26.5
Parent bin: External stimuli response
Child terms with annotated genes: External stimuli response > drought > stomatal closure signalling (2)
